A KEGG organism pathway
Organism: Microbacterium hominis (Prokaryotes > Bacteria > Actinomycetota > Microbacterium)
Projected from a reference pathway through KEGG orthologs, so not all of it need apply to this organism.
Only part of this genome's gene assignments is listed here.

[Reaction sequence 1]
Step 1: Pyruvate + Thiamin diphosphate => 2-(alpha-Hydroxyethyl)thiamine diphosphate. Pyruvate + Thiamin diphosphate <=> 2-(alpha-Hydroxyethyl)thiamine diphosphate + CO2 (R00014, EC 1.2.4.1). Catalysed by pyruvate dehydrogenase E1 component: aceE (CXR34_10265).
Step 2: 2-(alpha-Hydroxyethyl)thiamine diphosphate + Enzyme N6-(lipoyl)lysine <=> [Dihydrolipoyllysine-residue acetyltransferase] S-acetyldihydrolipoyllysine + Thiamin diphosphate (R03270, EC 1.2.4.1). Catalysed by pyruvate dehydrogenase E1 component: aceE.
Step 3: [Dihydrolipoyllysine-residue acetyltransferase] S-acetyldihydrolipoyllysine <=> Acetyl-CoA + Enzyme N6-(dihydrolipoyl)lysine. Acetyl-CoA + Enzyme N6-(dihydrolipoyl)lysine <=> CoA + [Dihydrolipoyllysine-residue acetyltransferase] S-acetyldihydrolipoyllysine (R02569, EC 2.3.1.12). Catalysed by pyruvate dehydrogenase E2 component (dihydrolipoyllysine-residue acetyltransferase): sucB (CXR34_10435).
* Alternative to steps 1-3: Pyruvate => Acetyl-CoA. Pyruvate + CoA + NAD+ <=> Acetyl-CoA + CO2 + NADH + H+ (R00209, EC 1.2.1.104). Catalysed by pyruvate dehydrogenase E1 component: aceE; dihydrolipoyl dehydrogenase: lpdA (CXR34_10440), lpdA (CXR34_11890); pyruvate dehydrogenase E2 component (dihydrolipoyllysine-residue acetyltransferase): sucB.
Step 4: Enzyme N6-(dihydrolipoyl)lysine <=> Enzyme N6-(lipoyl)lysine. Enzyme N6-(dihydrolipoyl)lysine + NAD+ <=> Enzyme N6-(lipoyl)lysine + NADH + H+ (R07618, EC 1.8.1.4). Catalysed by dihydrolipoyl dehydrogenase: lpdA.

[Further reactions]
* Phosphoenolpyruvate => Oxaloacetate. Orthophosphate + Oxaloacetate <=> H2O + Phosphoenolpyruvate + CO2 (R00345, EC 4.1.1.31). Catalysed by phosphoenolpyruvate carboxylase: CXR34_06980.
* Phosphoenolpyruvate => Pyruvate. ATP + Pyruvate <=> ADP + Phosphoenolpyruvate (R00200, EC 2.7.1.40). Catalysed by pyruvate kinase: pyk (CXR34_11040).
* Acetyl-CoA + Formate <=> Pyruvate. Acetyl-CoA + Formate <=> CoA + Pyruvate (R00212, EC 2.3.1.54). Catalysed by formate C-acetyltransferase: CXR34_12945.
* Acetate <=> Acetyl adenylate. ATP + Acetate <=> Diphosphate + Acetyl adenylate (R00316, EC 6.2.1.1). Catalysed by acetyl-CoA synthetase: acs (CXR34_05335).
* Acetyl adenylate <=> Acetyl-CoA. Acetyl adenylate + CoA <=> AMP + Acetyl-CoA (R00236, EC 6.2.1.1). Catalysed by acetyl-CoA synthetase: acs.
* Acetyl-CoA => Acetoacetyl-CoA. 2 Acetyl-CoA <=> CoA + Acetoacetyl-CoA (R00238, EC 2.3.1.9). Catalysed by acetyl-CoA C-acetyltransferase: CXR34_09160.
* Acetyl-CoA => alpha-Isopropylmalate. alpha-Isopropylmalate + CoA <=> Acetyl-CoA + 3-Methyl-2-oxobutanoic acid + H2O (R01213, EC 2.3.3.13). Catalysed by 2-isopropylmalate synthase: leuA (CXR34_10165), CXR34_12095.
* Phosphoenolpyruvate => Pyruvate. Nucleoside triphosphate + Pyruvate <=> NDP + Phosphoenolpyruvate (R02320, EC 2.7.1.40). Catalysed by pyruvate kinase: pyk.
* Oxaloacetate <=> Phosphoenolpyruvate. GTP + Oxaloacetate <=> GDP + Phosphoenolpyruvate + CO2 (R00431, EC 4.1.1.32). Catalysed by phosphoenolpyruvate carboxykinase (GTP): CXR34_14200.
* Oxaloacetate <=> Phosphoenolpyruvate. ITP + Oxaloacetate <=> IDP + Phosphoenolpyruvate + CO2 (R00726, EC 4.1.1.32). Catalysed by phosphoenolpyruvate carboxykinase (GTP): CXR34_14200.
* (S)-Malate <=> Fumarate. (S)-Malate <=> Fumarate + H2O (R01082, EC 4.2.1.2). Catalysed by fumarate hydratase, class II: aspA (CXR34_07135).
* Acetaldehyde <=> Acetate. Acetaldehyde + NADP+ + H2O <=> Acetate + NADPH + H+ (R00711, EC 1.2.1.-). Catalysed by aldehyde dehydrogenase: CXR34_00105.
* Ethanol <=> Acetaldehyde. Ethanol + NAD+ <=> Acetaldehyde + NADH + H+ (R00754, EC 1.1.1.1). Catalysed by alcohol dehydrogenase, propanol-preferring: CXR34_00700.

The pathway described above: Pyruvate metabolism - Microbacterium hominis
KEGG pathway mhos00620
Class: Metabolism > Carbohydrate metabolism

[Modules complete in this genome]
* Pyruvate oxidation, pyruvate => acetyl-CoA (M00307)
